# Lyn
Organism: Rattus norvegicus (translated from human by orthology)
Modification: phosphorylation
Protein name: Tyrosine-protein kinase Lyn

Substrates and sites (the sources may list a subunit or partner of the modifying enzyme):
- Acly: Tyr384 [PhosphoSite]; Tyr681 [PhosphoSite, SIGNOR; PMID 32420483]
- Akap8: Tyr51 [PhosphoSite]; Tyr53 [PhosphoSite]; Tyr146 [PhosphoSite]; Tyr150 [PhosphoSite]; Tyr152 [PhosphoSite]; Tyr154 [PhosphoSite]
- Bcl2l11: Tyr92 [PhosphoSite]; Tyr161 [PhosphoSite]
- Bcr: Tyr178 [HPRD, PhosphoSite, phosphoELM]
- Casp8: Tyr451 [SIGNOR; PMID 18086677]
- Cdk1: Tyr15 [HPRD, KEA, PhosphoSite, REACH, RLIMS-P, phosphoELM; PMID 10564259, 16497976, 17016520, 18452278, 18669648, 18691976, 19413330, 19415658, 19651622, 19901323, 20058876, 20068231, 8084605, 12186947, 15592455, 15964826, 16083285, 7743995, 8428596, 9001210, 9268380, 96108162, 7530044]
- Cdk2: Tyr15 [REACH, RLIMS-P, SIGNOR, Sparser; PMID 8806683]
- Csnk2a1: Ser2 [KEA; PMID 18691976]; Ser194 [KEA; PMID 18691976]; Tyr255 [KEA, PhosphoNetworks, PhosphoSite, phosphoELM; PMID 12628006]
- D3ZGM3: Tyr185 [HPRD, PhosphoSite, phosphoELM]; Tyr393 [HPRD, NCI-PID, PhosphoSite, phosphoELM; PMID 11847100, 16076903, 16787943]
- Dbnl: Tyr340 [PhosphoSite]; Tyr350 [PhosphoSite]
- Egfr: Tyr1124 [REACH, SIGNOR, Sparser; PMID 22430206]
- Glo1: Tyr136 [SIGNOR; PMID 34838714]
- Gria2: Tyr876 [PhosphoSite, Sparser; PMID 30297624]
- Lasp1: Tyr173 [PhosphoSite]
- Lyn: Tyr397 [HPRD, KEA, PhosphoSite, RLIMS-P, Reactome, SIGNOR, phosphoELM; PMID 18088087, 18691976, 19901323, 20068231, 9171348, 10415030, 17081983, 8530369, 23422267, 27756880]; Tyr508 [PhosphoSite]
- Pag1: Tyr314 [PhosphoSite, RLIMS-P, SIGNOR, dbPTM; PMID 16920712, 17905674, 10790433, 18070987, 18083107, 19690332]; Tyr381 [PhosphoSite, SIGNOR; PMID 16920712]; Tyr409 [PhosphoSite, SIGNOR; PMID 16920712]
- Pdia3: Tyr445 [KEA, PhosphoSite, SIGNOR; PMID 8631326]; Tyr454 [KEA, PhosphoSite, SIGNOR; PMID 8631326]; Tyr467 [PhosphoSite]
- Peak1: Tyr631 [HPRD, PhosphoSite, phosphoELM]
- Phb1: Tyr114 [PhosphoSite]; Tyr259 [PhosphoSite]
- Plcg1: Tyr771 [HPRD, KEA, PhosphoSite, REACH, RLIMS-P, SIGNOR, phosphoELM; PMID 15144186, 16497976, 1689310, 17016520, 17389395, 20068231, 7682059, 8657103, 12601080, 15592455, 16038803, 1708307]; Tyr783 [HPRD, KEA, PhosphoSite, SIGNOR, phosphoELM; PMID 16497976, 1689310, 17016520, 17389395, 20068231, 7682059, 8657103, 8885868, 12601080, 16038803, 16126727, 16153436, 1708307]
- Plcg2: Tyr753 [BEL-Large-Corpus, HPRD, KEA, PhosphoSite, SIGNOR, phosphoELM; PMID 11507089, 11606584, 12181444, 15144186, 7682059, 15212693]; Tyr759 [BEL-Large-Corpus, HPRD, KEA, PhosphoSite, SIGNOR, phosphoELM; PMID 12181444, 16497976, 19901323, 7682059, 11507089, 11606584, 14656219, 15212693]
- Ppp2ca: Tyr307 [PhosphoSite]
- Prkcd: Tyr64 [HPRD, KEA, PhosphoSite, phosphoELM; PMID 10945993, 15302935, 7575560]; Tyr155 [HPRD, KEA, PhosphoSite, phosphoELM; PMID 10945993, 15302935, 15774464, 7575560]; Tyr311 [NCI-PID, PhosphoSite; PMID 10319993]; Tyr332 [PhosphoSite]; Tyr565 [HPRD, KEA, PhosphoSite, SIGNOR; PMID 10945993, 7575560, 11812791]
- Ptgs2: Tyr120 [PhosphoSite, SIGNOR; PMID 24970799]
- Ptk2: Tyr576 [PhosphoSite]; Tyr577 [PhosphoSite]
- Ptpn6: Tyr538 [PhosphoSite, Sparser; PMID 28811476, 30941127, 31057544]; Tyr566 [SIGNOR; PMID 10574931]
- Raf1: Tyr341 [PhosphoSite, Reactome]
- Rgs16: Tyr167 [SIGNOR; PMID 12588871]
- Rmdn3: Tyr176 [PhosphoSite, REACH; PMID 21513978]
- Slc4a1: Ser18 [HPRD, KEA, PhosphoNetworks, PhosphoSite, phosphoELM; PMID 10942405, 1998697, 2065070]
- Slco1b2: Tyr645 [PhosphoSite]
- Snca: Tyr125 [HPRD, NCI-PID, PhosphoSite, phosphoELM; PMID 11162638, 11744621, 12096713, 11078745]
- Stat5a: Tyr694 [BEL-Large-Corpus, HPRD, KEA, PhosphoSite, phosphoELM; PMID 11413148, 11641791, 17081983, 7925280, 8617237, 15212693]
- Syk: Tyr317 [KEA, PhosphoSite, REACH, Sparser, dbPTM; PMID 9820500, 25045209, 17389395, 18083107, 19369195, 21469132]; Tyr342 [KEA, PhosphoSite; PMID 8657103]; Tyr346 [KEA, PhosphoSite, REACH, Sparser; PMID 8657103, 24547708]; Tyr519 [PhosphoSite]; Tyr520 [PhosphoSite]
- Trim28: Tyr451 [PhosphoSite]; Tyr459 [PhosphoSite]; Tyr518 [PhosphoSite]
- Trpv4: Tyr253 [HPRD, KEA, PhosphoSite, phosphoELM; PMID 12538589]
- XP+006230684: Tyr466 [PhosphoSite]
- XP+038955099: Tyr178 [HPRD, PhosphoSite, phosphoELM]
- Zdhhc5: Tyr91 [PhosphoSite, REACH, Sparser; PMID 32958780]